One subsystem of EMBL GEMs Acidithrix ferrooxidans Py F3, a genome-scale metabolic model of Acidithrix ferrooxidans Py F3: 50 reactions and 19 genes.
The model file names no subsystems; reactions are grouped by the subsystem or pathway that their identifiers have in BiGG, VMH, KEGG or MetaCyc, so a group may be only a fragment of its pathway.

- Butanoyl-CoA + FAD <-> Crotonoyl-CoA + FADH2 in the cytosol. Acyl-CoA dehydrogenase (butanoyl-CoA) (EC 1.3.99.3), encoded by WP_052603903.1 or WP_052604711.1 or WP_052605059.1 or WP_052606420.1 or WP_082058465.1.
- (S)-3-Hydroxybutanoyl-CoA <-> Crotonoyl-CoA + H2O in the cytosol. 3-hydroxyacyl-CoA dehydratase (3-hydroxybutanoyl-CoA) (EC 4.2.1.55), encoded by WP_052604161.1 or WP_052605017.1 or WP_052605883.1 or WP_052606419.1.
- FAD + Hexanoyl-CoA (n-C6:0CoA) <-> FADH2 + Trans-Hex-2-enoyl-CoA in the cytosol. Acyl-CoA dehydrogenase (hexanoyl-CoA) (EC 1.3.99.3), encoded by WP_052603903.1 or WP_052604711.1 or WP_052605059.1 or WP_052606420.1 or WP_082058465.1.
- (S)-3-Hydroxyhexanoyl-CoA <-> H2O + Trans-Hex-2-enoyl-CoA in the cytosol. 3-hydroxyacyl-CoA dehydratase (3-hydroxyhexanoyl-CoA) (EC 4.2.1.74), encoded by WP_052604161.1 or WP_052605017.1 or WP_052605883.1 or WP_052606419.1.
- FAD + Octanoyl-CoA (n-C8:0CoA) <-> FADH2 + Trans-Oct-2-enoyl-CoA in the cytosol. Acyl-CoA dehydrogenase (octanoyl-CoA) (EC 1.3.99.3), encoded by WP_052603903.1 or WP_052604711.1 or WP_052605059.1 or WP_052606420.1 or WP_082058465.1.
- (S)-3-Hydroxyoctanoyl-CoA <-> H2O + Trans-Oct-2-enoyl-CoA in the cytosol. 3-hydroxyacyl-CoA dehydratase (3-hydroxyoctanoyl-CoA) (EC 4.2.1.74), encoded by WP_052604161.1 or WP_052605017.1 or WP_052605883.1 or WP_052606419.1.
- Dodecanoyl-CoA (n-C12:0CoA) + FAD -> Trans-Dodec-2-enoyl-CoA + FADH2 in the cytosol. Acyl-CoA dehydrogenase (dodecanoyl-CoA) (EC 1.3.99.3), encoded by WP_052603903.1 or WP_052604711.1 or WP_052605059.1 or WP_052606420.1 or WP_082058465.1.
- (S)-3-Hydroxydodecanoyl-CoA <-> Trans-Dodec-2-enoyl-CoA + H2O in the cytosol. 3-hydroxyacyl-CoA dehydratase (3-hydroxydodecanoyl-CoA) (EC 4.2.1.74), encoded by WP_052604161.1 or WP_052605017.1 or WP_052605883.1 or WP_052606419.1.
- FAD + Tetradecanoyl-CoA (n-C14:0CoA) <-> FADH2 + Trans-Tetradec-2-enoyl-CoA in the cytosol. Acyl-CoA dehydrogenase (tetradecanoyl-CoA) (EC 1.3.99.3), encoded by WP_052603903.1 or WP_052604711.1 or WP_052605059.1 or WP_052606420.1 or WP_082058465.1.
- Tetradecenoyl-CoA (n-C14:1CoA) <-> Trans-Tetradec-2-enoyl-CoA in the cytosol. 3-cis-2-trans-enoyl-CoA isomerase (EC 5.3.3.8), encoded by WP_052604161.1 or WP_052605017.1 or WP_052605418.1 or WP_052605883.1 or WP_052606419.1.
- (S)-3-Hydroxytetradecanoyl-CoA <-> H2O + Trans-Tetradec-2-enoyl-CoA in the cytosol. 3-hydroxyacyl-CoA dehydratase (3-hydroxytetradecanoyl-CoA) (EC 4.2.1.74), encoded by WP_052604161.1 or WP_052605017.1 or WP_052605883.1 or WP_052606419.1.
- FAD + Stearoyl-CoA (n-C18:0CoA) <-> FADH2 + Trans-Octadec-2-enoyl-CoA in the cytosol. Acyl-CoA dehydrogenase (octadecanoyl-CoA), encoded by WP_052603903.1 or WP_052604711.1 or WP_052605059.1 or WP_052606420.1 or WP_082058465.1.
- Octadecenoyl-CoA (n-C18:1CoA) <-> Trans-Octadec-2-enoyl-CoA in the cytosol. 3-cis-2-trans-enoyl-CoA isomerase (EC 5.3.3.8), encoded by WP_052604161.1 or WP_052605017.1 or WP_052605418.1 or WP_052605883.1 or WP_052606419.1.
- (S)-3-Hydroxyoctadecanoyl-CoA <-> H2O + Trans-Octadec-2-enoyl-CoA in the cytosol. 3-hydroxyacyl-CoA dehydratase (3-hydroxyoctadecanoyl-CoA) (EC 4.2.1.134), encoded by WP_052604161.1 or WP_052605017.1 or WP_052605883.1 or WP_052606419.1.
- Hexadecenoyl-CoA (n-C16:1CoA) <-> Trans-Hexadec-2-enoyl-CoA in the cytosol. 3-cis-2-trans-enoyl-CoA isomerase (EC 5.3.3.8), encoded by WP_052604161.1 or WP_052605017.1 or WP_052605418.1 or WP_052605883.1 or WP_052606419.1.
- FAD + Palmitoyl-CoA (n-C16:0CoA) <-> FADH2 + Trans-Hexadec-2-enoyl-CoA in the cytosol. Acyl-CoA dehydrogenase (hexadecanoyl-CoA) (EC 1.3.99.3), encoded by WP_052603903.1 or WP_052604711.1 or WP_052605059.1 or WP_052606420.1 or WP_082058465.1.
- (S)-3-Hydroxyhexadecanoyl-CoA <-> H2O + Trans-Hexadec-2-enoyl-CoA in the cytosol. 3-hydroxyacyl-CoA dehydratase (3-hydroxyhexadecanoyl-CoA) (EC 4.2.1.74), encoded by WP_052604161.1 or WP_052605017.1 or WP_052605883.1 or WP_052606419.1.
- 2 Acetyl-CoA <-> Acetoacetyl-CoA + CoA in the cytosol. Acetyl-CoA C-acetyltransferase (EC 2.3.1.9), encoded by WP_052604246.1 or WP_052604450.1 or WP_052605353.1 or WP_052606907.1.
- Acetoacetyl-CoA + H+ + NADH <-> (S)-3-Hydroxybutanoyl-CoA + NAD+ in the cytosol. 3-hydroxyacyl-CoA dehydrogenase (acetoacetyl-CoA) (EC 1.1.1.35), encoded by WP_052606135.1.
- (S)-3-Hydroxybutanoyl-CoA + NAD+ -> Acetoacetyl-CoA + H+ + NADH in the cytosol. 3-hydroxyacyl-CoA dehydrogenase (acetoacetyl-CoA) (EC 1.1.1.35), encoded by WP_052605052.1 or WP_052605418.1.
- Acetoacetyl-CoA + CoA -> 2 Acetyl-CoA in the cytosol. 3-ketoacyl-CoA thiolase (EC 2.3.1.9), encoded by WP_052604450.1.
- Acetyl-CoA + Butanoyl-CoA <-> 3-Oxohexanoyl-CoA + CoA in the cytosol. Acetyl-CoA C-acyltransferase (butanoyl-CoA) (r) (EC 2.3.1.9), encoded by WP_052604450.1 or WP_052605353.1.
- 3-Oxohexanoyl-CoA + H+ + NADH <-> (S)-3-Hydroxyhexanoyl-CoA + NAD+ in the cytosol. 3-hydroxyacyl-CoA dehydrogenase (3-oxohexanoyl-CoA) (EC 1.1.1.35), encoded by WP_052606135.1.
- (S)-3-Hydroxyhexanoyl-CoA + NAD+ -> 3-Oxohexanoyl-CoA + H+ + NADH in the cytosol. 3-hydroxyacyl-CoA dehydrogenase (3-oxohexanoyl-CoA) (EC 1.1.1.35), encoded by WP_052605052.1 or WP_052605418.1.
- Acetyl-CoA + Hexanoyl-CoA (n-C6:0CoA) <-> 3-Oxooctanoyl-CoA + CoA in the cytosol. Acetyl-CoA C-acyltransferase (hexanoyl-CoA) (r) (EC 2.3.1.9), encoded by WP_052604450.1 or WP_052605353.1.
- 3-Oxooctanoyl-CoA + H+ + NADH <-> (S)-3-Hydroxyoctanoyl-CoA + NAD+ in the cytosol. 3-hydroxyacyl-CoA dehydrogenase (3-oxooctanoyl-CoA) (EC 1.1.1.35), encoded by WP_052606135.1.
- (S)-3-Hydroxyoctanoyl-CoA + NAD+ -> 3-Oxooctanoyl-CoA + H+ + NADH in the cytosol. 3-hydroxyacyl-CoA dehydrogenase (3-oxooctanoyl-CoA) (EC 1.1.1.35), encoded by WP_052605052.1 or WP_052605418.1.
- Acetyl-CoA + Octanoyl-CoA (n-C8:0CoA) <-> 3-Oxodecanoyl-CoA + CoA in the cytosol. Acetyl-CoA C-acyltransferase (octanoyl-CoA) (r) (EC 2.3.1.9), encoded by WP_052604450.1 or WP_052605353.1.
- 3-Oxodecanoyl-CoA + H+ + NADH <-> (S)-3-Hydroxydecanoyl-CoA + NAD+ in the cytosol. 3-hydroxyacyl-CoA dehydrogenase (3-oxodecanoyl-CoA) (EC 1.1.1.35), encoded by WP_052606135.1.
- (S)-3-Hydroxydecanoyl-CoA <-> Trans-Dec-2-enoyl-CoA + H2O in the cytosol. 3-hydroxyacyl-CoA dehydratase (3-hydroxydecanoyl-CoA) (EC 4.2.1.74), encoded by WP_052604161.1 or WP_052605017.1 or WP_052605883.1 or WP_052606419.1.
- Decanoyl-CoA (n-C10:0CoA) + FAD <-> Trans-Dec-2-enoyl-CoA + FADH2 in the cytosol. Acyl-CoA dehydrogenase (decanoyl-CoA) (EC 1.3.99.3), encoded by WP_052603903.1 or WP_052604711.1 or WP_052605059.1 or WP_052606420.1 or WP_082058465.1.
- (S)-3-Hydroxydecanoyl-CoA + NAD+ -> 3-Oxodecanoyl-CoA + H+ + NADH in the cytosol. 3-hydroxyacyl-CoA dehydrogenase (3-oxodecanoyl-CoA) (EC 1.1.1.35), encoded by WP_052605052.1 or WP_052605418.1.
- Acetyl-CoA + Dodecanoyl-CoA (n-C12:0CoA) <-> 3-Oxotetradecanoyl-CoA + CoA in the cytosol. Acetyl-CoA C-acyltransferase (dodecanoyl-CoA) (r) (EC 2.3.1.9), encoded by WP_052604450.1 or WP_052605353.1.
- 3-Oxotetradecanoyl-CoA + H+ + NADH <-> (S)-3-Hydroxytetradecanoyl-CoA + NAD+ in the cytosol. 3-hydroxyacyl-CoA dehydrogenase (3-oxotetradecanoyl-CoA) (EC 1.1.1.35), encoded by WP_052606135.1.
- (S)-3-Hydroxytetradecanoyl-CoA + NAD+ -> 3-Oxotetradecanoyl-CoA + H+ + NADH in the cytosol. 3-hydroxyacyl-CoA dehydrogenase (3-oxotetradecanoyl-CoA) (EC 1.1.1.35), encoded by WP_052605052.1 or WP_052605418.1.
- Acetyl-CoA + Tetradecanoyl-CoA (n-C14:0CoA) <-> 3-Oxohexadecanoyl-CoA + CoA in the cytosol. Acetyl-CoA C-acyltransferase (tetradecanoyl-CoA) (r) (EC 2.3.1.9), encoded by WP_052604450.1 or WP_052605353.1.
- 3-Oxohexadecanoyl-CoA + H+ + NADH <-> (S)-3-Hydroxyhexadecanoyl-CoA + NAD+ in the cytosol. 3-hydroxyacyl-CoA dehydrogenase (3-oxohexadecanoyl-CoA) (EC 1.1.1.35), encoded by WP_052606135.1.
- (S)-3-Hydroxyhexadecanoyl-CoA + NAD+ -> 3-Oxohexadecanoyl-CoA + H+ + NADH in the cytosol. 3-hydroxyacyl-CoA dehydrogenase (3-oxohexadecanoyl-CoA) (EC 1.1.1.35), encoded by WP_052605052.1 or WP_052605418.1.
- 3-Oxooctadecanoyl-CoA + CoA <-> Acetyl-CoA + Palmitoyl-CoA (n-C16:0CoA) in the cytosol. Acetyl-CoA acyltransferase (hexadecanoyl-CoA), (r), encoded by WP_052604450.1.
- Acetyl-CoA + ATP + Bicarbonate -> ADP + H+ + Malonyl-CoA + Phosphate in the cytosol. Acetyl-CoA carboxylase (EC 6.4.1.2), no gene assigned.
- Acyl carrier protein + Malonyl-CoA <-> CoA + Malonyl-[acyl-carrier protein] in the cytosol. Malonyl-CoA-ACP transacylase (EC 2.3.1.86), encoded by WP_052605706.1.
- Acetyl-ACP + H+ + Malonyl-[acyl-carrier protein] -> Acyl carrier protein + Acetoacetyl-ACP + CO2 in the cytosol. Beta-ketoacyl-ACP synthase (EC 2.3.1.86), encoded by WP_052605703.1 or WP_052605705.1.
- Acyl carrier protein + Acetyl-CoA <-> Acetyl-ACP + CoA in the cytosol. Acetyl-CoA ACP transacylase (EC 2.3.1.86), encoded by WP_052605705.1.
- Acetyl-CoA + H+ + Malonyl-[acyl-carrier protein] -> Acetoacetyl-ACP + CO2 + CoA in the cytosol. Beta-ketoacyl-ACP synthase (2) (EC 2.3.1.180), encoded by WP_052605705.1.
- H+ + Malonyl-[acyl-carrier protein] -> Acetyl-ACP + CO2 in the cytosol. Malonyl-ACP decarboxylase (EC 4.1.1.87), encoded by WP_052605705.1.
- 3-Oxododecanoyl-CoA + CoA -> Acetyl-CoA + Decanoyl-CoA (n-C10:0CoA) in the cytosol. Acetyl-CoA C-acyltransferase (decanoyl-CoA) (r) (EC 2.3.1.9), encoded by WP_052604450.1 or WP_052605353.1.
- 3-Oxododecanoyl-CoA + H+ + NADH <-> (S)-3-Hydroxydodecanoyl-CoA + NAD+ in the cytosol. 3-hydroxyacyl-CoA dehydrogenase (3-oxododecanoyl-CoA) (EC 1.1.1.35), encoded by WP_052606135.1.
- (S)-3-Hydroxydodecanoyl-CoA + NAD+ -> 3-Oxododecanoyl-CoA + H+ + NADH in the cytosol. 3-hydroxyacyl-CoA dehydrogenase (3-oxododecanoyl-CoA) (EC 1.1.1.35), encoded by WP_052605052.1 or WP_052605418.1.
- 3-Oxooctadecanoyl-CoA + H+ + NADH <-> (S)-3-Hydroxyoctadecanoyl-CoA + NAD+ in the cytosol. 3-hydroxyacyl-CoA dehydrogenase (3-oxooctadecanoyl-CoA), peroxisomal (EC 1.1.1.35), encoded by WP_052606135.1.
- (S)-3-Hydroxyoctadecanoyl-CoA + NAD+ -> 3-Oxooctadecanoyl-CoA + H+ + NADH in the cytosol. 3-hydroxyacyl-CoA dehydrogenase (3-oxooctadecanoyl-CoA) (EC 1.1.1.35), encoded by WP_052605418.1.

Subsystem: Membrane Lipid Metabolism